Tryptophan metabolism - Bacillus megaterium NBRC 15308 = ATCC 14581
KEGG pathway bmeg00380
Organism: Bacillus megaterium NBRC 15308 = ATCC 14581 (Prokaryotes > Bacteria > Bacilli > Priestia)
The steps and any description are KEGG's general ones. This genome's genes are matched to them by orthology.
Class: Metabolism > Amino acid metabolism

Tryptophan metabolism, tryptophan => kynurenine => 2-aminomuconate (module M00038, partly present):
(1) L-Tryptophan => L-Formylkynurenine. L-Tryptophan + Oxygen <=> L-Formylkynurenine (R00678, EC 1.13.11.11). Catalysed by tryptophan 2,3-dioxygenase: kynA (BG04_457).
(2) L-Formylkynurenine => L-Kynurenine. L-Formylkynurenine + H2O <=> Formate + L-Kynurenine (R01959, EC 3.5.1.9). Catalysed by arylformamidase: kynB (BG04_458).
(3) L-Kynurenine => 3-Hydroxy-L-kynurenine. Reaction R01960. No gene is listed for this step.
(4) 3-Hydroxy-L-kynurenine => 3-Hydroxyanthranilate. 3-Hydroxy-L-kynurenine + H2O <=> 3-Hydroxyanthranilate + L-Alanine (R02668, EC 3.7.1.3). Catalysed by kynureninase: kynU (BG04_455).
(5) 3-Hydroxyanthranilate => 2-Amino-3-carboxymuconate semialdehyde. 3-Hydroxyanthranilate + Oxygen <=> 2-Amino-3-carboxymuconate semialdehyde (R02665, EC 1.13.11.6). Catalysed by 3-hydroxyanthranilate 3,4-dioxygenase: nbaC (BG04_467).
(6) 2-Amino-3-carboxymuconate semialdehyde => 2-Aminomuconate semialdehyde. 2-Amino-3-carboxymuconate semialdehyde <=> 2-Aminomuconate semialdehyde + CO2 (R04323, EC 4.1.1.45). Catalysed by aminocarboxymuconate-semialdehyde decarboxylase: acmsd (BG04_466).
(7) 2-Aminomuconate semialdehyde => 2-Aminomuconate. 2-Aminomuconate semialdehyde + NAD+ + H2O <=> 2-Aminomuconate + H+ + NADH (R03889, EC 1.2.1.32). Catalysed by aminomuconate-semialdehyde/2-hydroxymuconate-6-semialdehyde dehydrogenase: BG04_464.

Further reactions:
* Anthranilate => 3-Hydroxyanthranilate. Anthranilate + FADH2 + Oxygen <=> 3-Hydroxyanthranilate + FAD + H2O (R09517, EC 1.14.14.8). Catalysed by anthranilate 3-monooxygenase (FAD) / 4-hydroxyphenylacetate 3-monooxygenase: BG04_470; FAD reductase [NAD(P)H]: BG04_468.
* 3-Hydroxyanthranilate => Cinnavalininate. 2 3-Hydroxyanthranilate + 4 Oxygen <=> Cinnavalininate + 2 Superoxide + 2 Hydrogen peroxide + 2 H+ (R02670, EC 1.11.1.6). Catalysed by catalase: katA (BG04_2234), BG04_5541, BG04_5906, BG04_855.
* Indole-3-acetaldehyde => Indole-3-acetate. Indole-3-acetaldehyde + NAD+ + H2O <=> Indole-3-acetate + NADH + H+ (R02678, EC 1.2.1.3). Catalysed by aldehyde dehydrogenase (NAD+): BG04_287, BG04_3855, BG04_4339, BG04_4449.
* (Indol-3-yl)acetamide => Indole-3-acetate. (Indol-3-yl)acetamide + H2O <=> Indole-3-acetate + Ammonia (R03096, EC 3.5.1.4). Catalysed by amidase: BG04_3326.
* 3-Indoleacetonitrile => Indole-3-acetate. 3-Indoleacetonitrile + 2 H2O <=> Indole-3-acetate + Ammonia (R03093, EC 3.5.5.1). Catalysed by nitrilase: nIT4 (BG04_4129).
* L-Formylkynurenine => Formylanthranilate. L-Formylkynurenine + H2O <=> Formylanthranilate + L-Alanine (R03936, EC 3.7.1.3). Catalysed by kynureninase: kynU.
* Formylanthranilate => Anthranilate. Formylanthranilate + H2O <=> Formate + Anthranilate (R00988, EC 3.5.1.9). Catalysed by arylformamidase: kynB.
* L-Kynurenine => Anthranilate. L-Kynurenine + H2O <=> Anthranilate + L-Alanine (R00987, EC 3.7.1.3). Catalysed by kynureninase: kynU.
* 2-Oxoadipate => Glutaryl-CoA. 2-Oxoadipate + CoA + NAD+ <=> Glutaryl-CoA + CO2 + NADH + H+ (R01933, EC 1.2.1.-). Catalysed by dihydrolipoyl dehydrogenase: lpdA (BG04_1358), lpdA (BG04_3643), lpdA (BG04_4215); 2-oxoglutarate dehydrogenase E2 component (dihydrolipoamide succinyltransferase): sucB (BG04_5432).
* Acetoacetyl-CoA => Acetyl-CoA. 2 Acetyl-CoA <=> CoA + Acetoacetyl-CoA (R00238, EC 2.3.1.9). Catalysed by acetyl-CoA C-acetyltransferase: BG04_1324, BG04_2179, BG04_4744, BG04_4944.
* 5-Hydroxy-N-formylkynurenine => 5-Hydroxykynurenine. 5-Hydroxy-N-formylkynurenine + H2O <=> 5-Hydroxykynurenine + Formate (R04911, EC 3.5.1.9). Catalysed by arylformamidase: kynB.
* 5-Hydroxyindoleacetaldehyde => 5-Hydroxyindoleacetate. 5-Hydroxyindoleacetaldehyde + NAD+ + H2O <=> 5-Hydroxyindoleacetate + H+ + NADH (R04903, EC 1.2.1.3). Catalysed by aldehyde dehydrogenase (NAD+): BG04_287, BG04_3855, BG04_4339, BG04_4449.
* Melatonin => 6-Hydroxymelatonin. Melatonin + [Reduced NADPH---hemoprotein reductase] + Oxygen <=> 6-Hydroxymelatonin + [Oxidized NADPH---hemoprotein reductase] + H2O (R03629, EC 1.14.14.1). Catalysed by cytochrome P450 / NADPH-cytochrome P450 reductase: cYP102a1 (BG04_163).

Compounds on the reference map, across all species:
Acetyl-CoA; L-Tryptophan; Anthranilate; 2-Oxoadipate; L-Kynurenine; Indolepyruvate; Acetoacetyl-CoA; Tryptamine; Indole; Glutaryl-CoA; 3-Hydroxyanthranilate; Indole-3-acetaldehyde; 5-Hydroxy-L-tryptophan; Serotonin; Crotonoyl-CoA; Indole-3-acetate; Indole-3-ethanol; N-Acetylserotonin; 7,8-Dihydroxykynurenate; (S)-3-Hydroxybutanoyl-CoA; 7,8-Dihydro-7,8-dihydroxykynurenate; 4-(2-Aminophenyl)-2,4-dioxobutanoate; Melatonin; 4-Hydroxy-2-quinolinecarboxylic acid; 2-Aminophenol; 2-Aminophenoxazin-3-one; N-Acetylisatin; 2-Aminomuconate; N-Acetylindoxyl; Xanthurenic acid; (Indol-3-yl)acetamide; L-Formylkynurenine; 2,3-Dihydroxyindole; Indole-3-acetaldehyde oxime; 3-Indoleacetonitrile; 3-Hydroxy-L-kynurenine; (Indol-3-yl)glycolaldehyde; gamma-Oxalocrotonate; 2-Formylaminobenzaldehyde; Quinolinate; 2-Aminomuconate semialdehyde; 2-Amino-3-carboxymuconate semialdehyde; 5-Hydroxyindoleacetaldehyde; 5-Hydroxyindoleacetate; 3-Hydroxykynurenamine; 4,8-Dihydroxyquinoline; 5-Hydroxykynurenamine; 4,6-Dihydroxyquinoline; Cinnavalininate; 5-(3'-Carboxy-3'-oxopropenyl)-4,6-dihydroxypicolinate; Formyl-N-acetyl-5-methoxykynurenamine; 6-Hydroxymelatonin; 3-Methylindolepyruvate; 4-(2-Amino-3-hydroxyphenyl)-2,4-dioxobutanoate; 5-Hydroxyindolepyruvate; Formyl-5-hydroxykynurenamine; 5-Hydroxy-N-formylkynurenine; 5-Hydroxykynurenine; 4-(2-Amino-5-hydroxyphenyl)-2,4-dioxobutanoate; Formylanthranilate; 5-(2'-Formylethyl)-4,6-dihydroxypicolinate; 5-(2'-Carboxyethyl)-4,6-dihydroxypicolinate; 5-(3'-Carboxy-3'-oxopropyl)-4,6-dihydroxypicolinate; Indoxyl; 5-Methoxytryptamine; 5-Methoxyindoleacetate; 6-Hydroxykynurenate; 8-Methoxykynurenate; 3-Methoxyanthranilate; 5-Hydroxyindoleacetylglycine; 3-Methyldioxyindole; 2-Formaminobenzoylacetate; Glucobrassicin; N-Methylserotonin; N-Methyltryptamine; Skatole; Picolinic acid; Indolylmethylthiohydroximate; Indolylmethyl-desulfoglucosinolate; S-(Indolylmethylthiohydroximoyl)-L-cysteine; N-Hydroxyl-tryptamine; (R)-(Indol-3-yl)lactate; 2-Oxoindole-3-acetate

Related pathways:
* Glycolysis / Gluconeogenesis; Benzoate degradation; Phenylalanine, tyrosine and tryptophan biosynthesis; Aminobenzoate degradation; Nicotinate and nicotinamide metabolism
